Organism: Novosphingobium aerophilum. Proteins placed by automatic annotation (unreviewed entries).

Member: glucose-1-phosphate adenylyltransferase (EC 2.7.7.27). Genes: glgC (H7F49_09655, A0A7X1F7S7)
  alpha-D-glucose 1-phosphate + ATP + H(+) = ADP-alpha-D-glucose + diphosphate [RHEA:12120]
Member: starch synthase (EC 2.4.1.21). Genes: glgA (H7F49_09660, A0A7X1F824)
  [(1->4)-alpha-D-glucosyl](n) + ADP-alpha-D-glucose = [(1->4)-alpha-D-glucosyl](n+1) + ADP + H(+) [RHEA:18189]
Other members. Genes: glgB (H7F49_09650, A0A7X1KCC7)

Pathway: glycogen biosynthesis (glycan biosynthesis) in Novosphingobium aerophilum.
